DNA replication in Targowskia paracuniculus

Class: Genetic information processing. Proteins placed by automatic annotation (unreviewed entries).

Other members. Genes: B0187_04330 (A0A1T0AU13)
